Organism: Aromatoleum tolulyticum. Proteins placed by automatic annotation (unreviewed entries).

Sub-pathway: xanthine from guanine
Step 1 of 1: guanine deaminase (EC 3.5.4.3). Genes: SAMN05421829_11475 (A0A1N7AIB4)
  guanine + H2O + H(+) = xanthine + NH4(+) [RHEA:14665]

Pathway: guanine degradation (purine metabolism) in Aromatoleum tolulyticum.
